Vancomycin resistance - Providencia rustigianii
KEGG pathway prj01502
Organism: Providencia rustigianii (Prokaryotes > Bacteria > Enterobacteria > Providencia)
Derived from the reference map by orthology, which does not show that the pathway is active here.
Class: Human Diseases > Drug resistance: antimicrobial

Genes:
  ddlA_2 (NCTC6933_01908): D-alanine--D-alanine ligase A [K01921; EC 6.3.2.4]
  ddl (NCTC6933_02761): D-alanine--D-alanine ligase [K01921; EC 6.3.2.4]
  alr_1 (NCTC6933_00604): Alanine racemase, biosynthetic [K01775; EC 5.1.1.1]
  dadX (NCTC6933_02045): Alanine racemase, catabolic [K01775; EC 5.1.1.1]
  murF (NCTC6933_02767): UDP-N-acetylmuramoyl-tripeptide--D-alanyl-D-alanine ligase [K01929; EC 6.3.2.10]
  mraY (NCTC6933_02766): Phospho-N-acetylmuramoyl-pentapeptide-transferase [K01000; EC 2.7.8.13]
  murG (NCTC6933_02763): UDP-N-acetylglucosamine--N-acetylmuramyl-(pentapeptide) pyrophosphoryl-undecaprenol N-acetylglucosamine transferase [K02563; EC 2.4.1.227]
